Target: Os9
Organism: Rattus norvegicus (translated from human by orthology)
Evidence: text mining, prediction, high-throughput screens or automatic expansion of pathway diagrams; not curated as such by hand
Identifier: Q5RKH6
Protein name: Protein OS-9

Text-mined or predicted regulation:
- Transcription factors without a cited paper, each regulates transcription of Os9: A0A8I5ZMQ8, Esr1, Ets1, Fos, Foxa1, Hnf4a, Tfap2c [PAZAR, DoRothEA confidence D]